Organism: Mus musculus (translated from human by orthology)
Evidence: text mining, prediction, high-throughput screens or automatic expansion of pathway diagrams; not curated as such by hand

Text-mined or predicted regulation:
Transcription factors without a cited paper, each regulates transcription of [this gene product]: Cebpa, Egr1, Esr1, Hnf4a [PAZAR, DoRothEA confidence D]; E2f4 [ARACNe-GTEx, PAZAR, DoRothEA confidence D]; Etv4, Zbtb7a [ReMap, DoRothEA confidence D]; Srebf2 [ARACNe-GTEx, ReMap, DoRothEA confidence C]
Phosphorylation at Ser615 by Csnk1a1 [Sparser; PMID 29514862]

Target: Fam83g
Identifier: Q5SWY7
Protein name: Scaffolding CK1 anchoring protein G